MapMan bin: Solute transport > carrier-mediated transport > manganese/calcium cation transporter (BICAT)
Species: Chenopodium quinoa
Database: MapMan bin assignment (PLAZA 5.0)
Identifier: 24.2.20
Parent bin: Solute transport > carrier-mediated transport

Genes assigned to this bin (7):
LOC110737843, LOC110722626, AUR62019634, AUR62010778, LOC110719806, LOC110691251, LOC110730386
